A KEGG organism pathway
Organism: Alligator sinensis (Chinese alligator) (Eukaryotes > Animals > Reptiles > Crocodylia)
Projected from a reference pathway through KEGG orthologs, so not all of it need apply to this organism.

Genes
- DPP4 (102384997): dipeptidyl peptidase 4 [K01278; EC 3.4.14.5]
- EGFR (102378285): epidermal growth factor receptor isoform X1 [K04361; EC 2.7.10.1]
- 102368577: claudin-6 [K06087]
- CLDN7 (102370363): claudin-7 [K06087]
- CLDN20 (102370791): claudin-20 [K06087]
- CLDN12 (102370804): claudin-12 isoform X2 [K06087]
- 102371731: claudin-17 [K06087]
- CLDN25 (102371985): putative claudin-25 [K06087]
- 102372022: claudin-9 [K06087]
- CLDN3 (102373758): claudin-3 [K06087]
- 102374015: claudin-4 [K06087]
- 102374263: claudin-4-like [K06087]
- CLDN18 (102374724): claudin-18 [K06087]
- 102375285: claudin-16-like [K06087]
- 102375539: claudin-16-like [K06087]
- CLDN5 (102377642): claudin-5 [K06087]
- CLDN15 (102378425): claudin-15 [K06087]
- CLDN10 (102379183): claudin-10 [K06087]
- 102382572: claudin-22-like [K06087]
- 102382816: claudin-22-like [K06087]
- CLDN11 (102382852): claudin-11 [K06087]
- 102383500: claudin-19-like [K06087]
- CLDN14 (102383811): claudin-14 [K06087]
- CLDN2 (102384831): claudin-2 isoform X2 [K06087]
- CLDN19 (102385024): claudin-19 [K06087]
- 102386340: claudin-8 [K06087]
- CLDN16 (102387534): claudin-16 [K06087]
- CLDN1 (102387785): claudin-1 [K06087]
- 102373195: occludin [K06088]
- OCLN (102388289): occludin [K06088]
- HSPG2 (102377486): LOW QUALITY PROTEIN: basement membrane-specific heparan sulfate proteoglycan core protein [K06255]
- CD9 (102379125): CD9 antigen isoform X1 [K06460]
- 102382168: tetraspanin-7-like isoform X1 [K06497]
- CD63 (102386056): CD63 antigen [K06497]
- CD81 (102388594): CD81 antigen isoform X1 [K06508]
- LAMP1 (102371788): lysosome-associated membrane glycoprotein 1 isoform X2 [K06528]
- LAMP2 (102377358): lysosome-associated membrane glycoprotein 2 [K06528]
- EPCAM (102372763): epithelial cell adhesion molecule [K06737]
- 102381001: epithelial cell adhesion molecule-like isoform X1 [K06737]
- CHMP4B (102376783): charged multivesicular body protein 4b isoform X3 [K12194]
- CHMP4A (102379876): charged multivesicular body protein 4a [K12194]
- VPS4B (102369518): vacuolar protein sorting-associated protein 4B [K12196]
- VPS4A (102379209): vacuolar protein sorting-associated protein 4A [K12196]
- CHMP1A (102374656): charged multivesicular body protein 1a [K12197]
- CHMP1B (102378471): charged multivesicular body protein 1b [K12197]
- PDCD6IP (102383788): LOW QUALITY PROTEIN: programmed cell death 6-interacting protein [K12200]
- LDLR (102370878): low-density lipoprotein receptor isoform X1 [K12473]
- SCARB1 (102378411): scavenger receptor class B member 1 isoform X1 [K13885]
- SLC10A1 (102384694): sodium\/bile acid cotransporter [K14341]
- CHMP7 (102378309): charged multivesicular body protein 7 [K15053]
- IST1 (102388222): vacuolar protein sorting-associated protein IST1 [K19476]
- TGOLN2 (102381916): trans-Golgi network integral membrane protein [K27870]

The pathway described above: Virion - Hepatitis viruses - Alligator sinensis (Chinese alligator)
KEGG pathway asn03272
Class: Genetic Information Processing > Information processing in viruses
